rubber biosynthesis

Organism: Prunus persica
Source: PpersicaCyc enzyme list, placed on PMN pathways by enzyme name (computationally predicted pathway/genome database)

Identifier: PWY-5815
Pathway class: Polyterpenoid Biosynthesis
Linked pathways: (2E,6E)-farnesyl diphosphate -> trans, trans-farnesyl diphosphate biosynthesis
Expected taxonomic range: Viridiplantae
Expected taxonomic range: Viridiplantae
References: PMID 17545224, 16749048, 14622254, 15010614

Summary (from the reference record of this pathway):
Natural rubber, an important raw material in an enormous number of products is currently produced commercially only from Hevea brasiliensis. Although Over 2000 plant species capable of producing rubber have been identified, H. brasiliensis is one of the few that synthesize high molecular weight rubber required for the production of high quality rubber products. Natural rubber is produced from latex which is the cytoplasmic content of latecifers or latex vessels of H. brasiliensis[PMID 17545224]. The chemical composition of natural rubber is polyisoprene (cis-1,4-polyisoprene), a high molecular weight polymer formed from the sequential condensation of isopentenyl diphosphate (IDP) units in cis configuration. Natural rubber biosynthesis is a side-branch of the isoprenoid pathway. Its biosynthesis is carried out by a membrane bound cis-prenyltransferase called rubber transferase enzyme (EC 2.5.1.20). rubber transferase require an allylic pyrophosphate (APP) and isopentenyl pyrophosphate (IPP) to initiate and elongate the rubber molecule respectively and a divalent cation, such as Mg2+ or Mn2+ as cofactor [PMID 16749048] [PMID 14622254]. Short chain allylic diphosphates initiator molecules are synthesized from IDP by trans-prenyltransferases [PMID 16749048]. Although conventionally the cytoplasmic mevalonate (MVA) pathway was considered as the source of IDP for the biosynthesis of rubber, recent studies suggest that plastidic5-hosphate/2-C-methyl-D-erythritol 4-phosphate (MEP) pathway may provide an alternative means of generating IDP for cis-polyisoprene synthesis [PMID 15010614].

Reactions in order:
1. 3-methylbut-3-en-1-yl diphosphate + rubber => rubber + diphosphate (EC 2.5.1.20; RXN-9137)
   enzyme: rubber cis-polyprenyltransferase, encoded by Prupe.7G181400
2. (2E,6E)-farnesyl diphosphate + 3-methylbut-3-en-1-yl diphosphate => 2-cis,6-trans,10-trans-geranylgeranyl diphosphate + diphosphate (EC 2.5.1; RXN0-5180)
   enzyme: (2E,6E)-farnesyl-diphosphate:isopentenyl-diphosphate cis-1,4-isoprenetransferase, encoded by Prupe.7G181400

Genes (1): Prupe.7G181400
